Streptomycin biosynthesis - Rhodophyticola porphyridii
KEGG pathway rpoh00521
Organism: Rhodophyticola porphyridii (Prokaryotes > Bacteria > Alphaproteobacteria > Rhodophyticola)
Genes are placed on KEGG's reference pathway by orthology. The organism may not use every step.
Only part of this genome's gene assignments is listed here.
Class: Metabolism > Biosynthesis of other secondary metabolites

## dTDP-L-Rha biosynthesis, Glc-1P => dTDP-L-Rha (module M00793, complete in this genome)
1) D-Glucose 1-phosphate => dTDP-glucose. Reaction R02328.
2) dTDP-glucose => dTDP-4-oxo-6-deoxy-D-glucose. dTDP-glucose <=> dTDP-4-oxo-6-deoxy-D-glucose + H2O (R06513, EC 4.2.1.46). Catalysed by dTDP-glucose 4,6-dehydratase: rfbB (ABWH90_17580).
3) dTDP-4-oxo-6-deoxy-D-glucose => dTDP-4-dehydro-beta-L-rhamnose. Reaction R06514.
4) dTDP-4-dehydro-beta-L-rhamnose => dTDP-L-rhamnose. dTDP-L-rhamnose + NADP+ <=> dTDP-4-dehydro-beta-L-rhamnose + NADPH + H+ (R02777, EC 1.1.1.133). Catalysed by dTDP-4-dehydrorhamnose reductase: rfbD (ABWH90_17575).

## Further reactions
  D-Glucose 1-phosphate <=> D-Glucose 6-phosphate (R08639, EC 5.4.2.2). Catalysed by phosphomannomutase / phosphoglucomutase: ABWH90_13985.
  myo-Inositol => 2,4,6/3,5-Pentahydroxycyclohexanone. myo-Inositol + NAD+ <=> 2,4,6/3,5-Pentahydroxycyclohexanone + NADH + H+ (R01183, EC 1.1.1.18). Catalysed by myo-inositol 2-dehydrogenase / D-chiro-inositol 1-dehydrogenase: iolG (ABWH90_14400).

## Modules complete in this genome
  dTDP-L-Rha biosynthesis, Glc-1P => dTDP-L-Rha (M00793)
